A KEGG organism pathway
Organism: Candidatus Phaeomarinibacter ectocarpi (Prokaryotes > Bacteria > Alphaproteobacteria > Phaeomarinibacter)
The steps and any description are KEGG's general ones. This genome's genes are matched to them by orthology.
Only part of this genome's gene assignments is listed here.

## Reaction sequence 1 (genes listed for only part of it)
1. D-Erythrose 4-phosphate <=> 4-Phospho-D-erythronate. Reaction R01825.
2. 4-Phospho-D-erythronate <=> 2-Oxo-3-hydroxy-4-phosphobutanoate. Reaction R04210.
3. 2-Oxo-3-hydroxy-4-phosphobutanoate <=> O-Phospho-4-hydroxy-L-threonine. O-Phospho-4-hydroxy-L-threonine + 2-Oxoglutarate <=> 2-Oxo-3-hydroxy-4-phosphobutanoate + L-Glutamate (R05085, EC 2.6.1.52). Catalysed by phosphoserine aminotransferase: BN1012_Phect676.
4. O-Phospho-4-hydroxy-L-threonine => 2-Amino-3-oxo-4-phosphonooxybutyrate. O-Phospho-4-hydroxy-L-threonine + NAD+ <=> 2-Amino-3-oxo-4-phosphonooxybutyrate + NADH + H+ (R05681, EC 1.1.1.262). Catalysed by 4-hydroxythreonine-4-phosphate dehydrogenase: BN1012_Phect2668.
5. 2-Amino-3-oxo-4-phosphonooxybutyrate => 3-Amino-2-oxopropyl phosphate. 2-Amino-3-oxo-4-phosphonooxybutyrate <=> 3-Amino-2-oxopropyl phosphate + CO2 (R07406, EC 1.1.1.262). Catalysed by 4-hydroxythreonine-4-phosphate dehydrogenase: BN1012_Phect2668.
6. 3-Amino-2-oxopropyl phosphate => Pyridoxine phosphate. 3-Amino-2-oxopropyl phosphate + 1-Deoxy-D-xylulose 5-phosphate <=> Pyridoxine phosphate + Orthophosphate + 2 H2O (R05838, EC 2.6.99.2). Catalysed by pyridoxine 5-phosphate synthase: BN1012_Phect3179.
7. Pyridoxine phosphate => Pyridoxal phosphate. Pyridoxine phosphate + Oxygen <=> Hydrogen peroxide + Pyridoxal phosphate (R00278, EC 1.4.3.5). Catalysed by pyridoxamine 5'-phosphate oxidase: BN1012_Phect2286, BN1012_Phect2326.

## Further reactions
* O-Phospho-4-hydroxy-L-threonine => 4-Hydroxy-L-threonine. O-Phospho-4-hydroxy-L-threonine + H2O <=> 4-Hydroxy-L-threonine + Orthophosphate (R05086, EC 4.2.3.1). Catalysed by threonine synthase: BN1012_Phect2220.
* Pyridoxal => Pyridoxal phosphate. ATP + Pyridoxal <=> ADP + Pyridoxal phosphate (R00174, EC 2.7.1.35). Catalysed by pyridoxine kinase: BN1012_Phect1284.
* Pyridoxine <=> Pyridoxal. Pyridoxine + Oxygen <=> Pyridoxal + Hydrogen peroxide (R01711, EC 1.4.3.5). Catalysed by pyridoxamine 5'-phosphate oxidase: BN1012_Phect2286, BN1012_Phect2326.
* Pyridoxine => Pyridoxine phosphate. ATP + Pyridoxine <=> ADP + Pyridoxine phosphate (R01909, EC 2.7.1.35). Catalysed by pyridoxine kinase: BN1012_Phect1284.
* Pyridoxamine phosphate => Pyridoxal phosphate. Pyridoxamine phosphate + H2O + Oxygen <=> Pyridoxal phosphate + Ammonia + Hydrogen peroxide (R00277, EC 1.4.3.5). Catalysed by pyridoxamine 5'-phosphate oxidase: BN1012_Phect2286, BN1012_Phect2326.
* Pyridoxamine <=> Pyridoxal. Pyridoxamine + H2O + Oxygen <=> Pyridoxal + Ammonia + Hydrogen peroxide (R01710, EC 1.4.3.5). Catalysed by pyridoxamine 5'-phosphate oxidase: BN1012_Phect2286, BN1012_Phect2326.
* Pyridoxamine => Pyridoxamine phosphate. ATP + Pyridoxamine <=> ADP + Pyridoxamine phosphate (R02493, EC 2.7.1.35). Catalysed by pyridoxine kinase: BN1012_Phect1284.

Name of this pathway: Vitamin B6 metabolism - Candidatus Phaeomarinibacter ectocarpi
KEGG pathway pect00750
Class: Metabolism > Metabolism of cofactors and vitamins
